One subsystem of EMBL GEMs Sulfobacillus thermosulfidooxidans DSM 9293, a genome-scale metabolic model of Sulfobacillus thermosulfidooxidans DSM 9293: 4 reactions and 5 genes.
The model file names no subsystems; reactions are grouped by the subsystem or pathway that their identifiers have in BiGG, VMH, KEGG or MetaCyc, so a group may be only a fragment of its pathway.

1. Hydroxyacylglutathione hydrolase, EC 3.1.2.6
   H2O + (R)-S-Lactoylglutathione → Reduced glutathione + H+ + D-Lactate  (cytosol)
   Genes: WP_020374900.1 or WP_081503390.1

2. Lacaldehyde reductase (R-propane-1,2-diol forming), EC 1.1.1.77
   H+ + D-Lactaldehyde + NADH ⇌ (R)-Propane-1,2-diol + NAD+  (cytosol)

3. Methylglyoxal synthase, EC 4.2.3.3
   Dihydroxyacetone phosphate → Methylglyoxal + Phosphate  (cytosol)
   Genes: WP_081503450.1 (can also be spontaneous)

4. Aldose reductase (methylglyoxal), EC 1.1.1.-
   H+ + Methylglyoxal + NADPH → Acetol + NADP+  (cytosol)
   Genes: WP_020374059.1 or WP_026040643.1

Subsystem: Methylglyoxal Metabolism